Pentose phosphate pathway in Oceanobacillus chungangensis

Class: Carbohydrate degradation. Proteins placed by automatic annotation (unreviewed entries).

Sub-pathway: D-ribose 5-phosphate from D-ribulose 5-phosphate (non-oxidative stage)
Step 1 of 1: ribose-5-phosphate isomerase (EC 5.3.1.6). Genes: rpiA (CWR45_17565, A0A3D8PKK5)
  aldehydo-D-ribose 5-phosphate = D-ribulose 5-phosphate [RHEA:14657]

Sub-pathway: D-glyceraldehyde 3-phosphate and beta-D-fructose 6-phosphate from D-ribose 5-phosphate and D-xylulose 5-phosphate (non-oxidative stage)
Step 2 of 3: transaldolase (EC 2.2.1.2). Genes: fsa (CWR45_04630, A0A3D8PWL9)
  D-sedoheptulose 7-phosphate + D-glyceraldehyde 3-phosphate = D-erythrose 4-phosphate + beta-D-fructose 6-phosphate [RHEA:17053]

Sub-pathway: D-ribulose 5-phosphate from D-glucose 6-phosphate (oxidative stage)
Step 1 of 3: glucose-6-phosphate dehydrogenase (NADP(+)) (EC 1.1.1.49); glucose-6-phosphate dehydrogenase [NAD(P)(+)] (EC 1.1.1.363). Genes: zwf (CWR45_04895, A0A3D8PWR7)
  D-glucose 6-phosphate + NADP(+) = 6-phospho-D-glucono-1,5-lactone + NADPH + H(+) [RHEA:15841]
Step 3 of 3: phosphogluconate dehydrogenase (NADP(+)-dependent, decarboxylating) (EC 1.1.1.44). Genes: CWR45_09800 (A0A3D8PSA5)
  6-phospho-D-gluconate + NADP(+) = D-ribulose 5-phosphate + CO2 + NADPH [RHEA:10116]
